MapMan bin: not assigned (part 6 of 7)
Species: Eucalyptus grandis
Database: MapMan bin assignment (MapMan 3, Phytozome 201)
Identifier: 35
Child terms with annotated genes: not assigned > no ontology (2233); not assigned > unknown (11179)

not assigned > unknown, continued:
LOC104418982 LOC104418997 LOC104419000 LOC104419013 LOC104419015 LOC104419021 LOC104419022 LOC104419025 LOC104419028 LOC104419037 LOC104419038 LOC104419039 LOC104419041 LOC104419050 LOC104419054 LOC104419076 LOC104419077 LOC104419078 LOC104419079 LOC104419093 LOC104419111 LOC104419127 LOC104419130 LOC104419133 LOC104419136
LOC104419137 LOC104419141 LOC104419142 LOC104419148 LOC104419151 LOC104419161 LOC104419162 LOC104419172 LOC104419177 LOC104419180 LOC104419184 LOC104419190 LOC104419192 LOC104419193 LOC104419194 LOC104419195 LOC104419196 LOC104419203 LOC104419217 LOC104419223 LOC104419224 LOC104419229 LOC104419235 LOC104419236 LOC104419238
LOC104419241 LOC104419252 LOC104419255 LOC104419275 LOC104419283 LOC104419284 LOC104419288 LOC104419291 LOC104419292 LOC104419305 LOC104419310 LOC104419321 LOC104419338 LOC104419344 LOC104419350 LOC104419393 LOC104419407 LOC104419408 LOC104419409 LOC104419414 LOC104419417 LOC104419419 LOC104419423 LOC104419424 LOC104419428
LOC104419437 LOC104419446 LOC104419448 LOC104419450 LOC104419453 LOC104419477 LOC104419483 LOC104419484 LOC104419488 LOC104419501 LOC104419525 LOC104419534 LOC104419536 LOC104419540 LOC104419549 LOC104419555 LOC104419562 LOC104419565 LOC104419572 LOC104419598 LOC104419605 LOC104419624 LOC104419628 LOC104419630 LOC104419634
LOC104419635 LOC104419639 LOC104419647 LOC104419649 LOC104419653 LOC104419661 LOC104419668 LOC104419670 LOC104419676 LOC104419677 LOC104419699 LOC104419701 LOC104419712 LOC104419718 LOC104419726 LOC104419735 LOC104419750 LOC104419758 LOC104419760 LOC104419772 LOC104419773 LOC104419777 LOC104419784 LOC104419795 LOC104419798
LOC104419809 LOC104419811 LOC104419812 LOC104419814 LOC104419817 LOC104419825 LOC104419831 LOC104419837 LOC104419841 LOC104419844 LOC104419846 LOC104419848 LOC104419856 LOC104419857 LOC104419862 LOC104419886 LOC104419888 LOC104419903 LOC104419909 LOC104419911 LOC104419916 LOC104419920 LOC104419922 LOC104419930 LOC104419942
LOC104419946 LOC104419949 LOC104419951 LOC104419966 LOC104419987 LOC104419993 LOC104419996 LOC104419998 LOC104420004 LOC104420013 LOC104420017 LOC104420020 LOC104420021 LOC104420022 LOC104420030 LOC104420032 LOC104420042 LOC104420044 LOC104420071 LOC104420161 LOC104420188 LOC104420189 LOC104420191 LOC104420214 LOC104420235
LOC104420240 LOC104420245 LOC104420286 LOC104420304 LOC104420325 LOC104420335 LOC104420371 LOC104420376 LOC104420385 LOC104420400 LOC104420406 LOC104420407 LOC104420414 LOC104420417 LOC104420474 LOC104420488 LOC104420506 LOC104420546 LOC104420568 LOC104420588 LOC104420590 LOC104420591 LOC104420592 LOC104420593 LOC104420594
LOC104420595 LOC104420617 LOC104420626 LOC104420643 LOC104420685 LOC104420686 LOC104420687 LOC104420694 LOC104420696 LOC104420707 LOC104420716 LOC104420717 LOC104420739 LOC104420743 LOC104420772 LOC104420773 LOC104420775 LOC104420776 LOC104420791 LOC104420792 LOC104420809 LOC104420821 LOC104420833 LOC104420841 LOC104420842
LOC104420843 LOC104420886 LOC104420892 LOC104420894 LOC104420898 LOC104420901 LOC104420928 LOC104420929 LOC104420934 LOC104420936 LOC104420937 LOC104420940 LOC104420941 LOC104420955 LOC104420972 LOC104420975 LOC104420984 LOC104420985 LOC104420986 LOC104420995 LOC104420999 LOC104421001 LOC104421002 LOC104421004 LOC104421017
LOC104421022 LOC104421024 LOC104421028 LOC104421033 LOC104421038 LOC104421039 LOC104421040 LOC104421044 LOC104421047 LOC104421062 LOC104421065 LOC104421066 LOC104421104 LOC104421106 LOC104421116 LOC104421125 LOC104421131 LOC104421138 LOC104421159 LOC104421166 LOC104421169 LOC104421172 LOC104421173 LOC104421184 LOC104421191
LOC104421204 LOC104421206 LOC104421219 LOC104421225 LOC104421228 LOC104421230 LOC104421236 LOC104421247 LOC104421255 LOC104421258 LOC104421265 LOC104421267 LOC104421276 LOC104421277 LOC104421288 LOC104421313 LOC104421320 LOC104421321 LOC104421326 LOC104421332 LOC104421333 LOC104421336 LOC104421340 LOC104421343 LOC104421344
LOC104421356 LOC104421365 LOC104421374 LOC104421379 LOC104421380 LOC104421384 LOC104421395 LOC104421405 LOC104421406 LOC104421416 LOC104421448 LOC104421450 LOC104421466 LOC104421469 LOC104421471 LOC104421491 LOC104421495 LOC104421506 LOC104421515 LOC104421537 LOC104421545 LOC104421556 LOC104421568 LOC104421574 LOC104421582
LOC104421585 LOC104421586 LOC104421587 LOC104421589 LOC104421618 LOC104421621 LOC104421661 LOC104421680 LOC104421683 LOC104421684 LOC104421701 LOC104421704 LOC104421712 LOC104421716 LOC104421720 LOC104421722 LOC104421723 LOC104421727 LOC104421728 LOC104421743 LOC104421746 LOC104421750 LOC104421751 LOC104421752 LOC104421768
LOC104421769 LOC104421775 LOC104421785 LOC104421791 LOC104421804 LOC104421806 LOC104421808 LOC104421809 LOC104421819 LOC104421825 LOC104421832 LOC104421833 LOC104421836 LOC104421841 LOC104421852 LOC104421854 LOC104421860 LOC104421864 LOC104421875 LOC104421882 LOC104421889 LOC104421893 LOC104421898 LOC104421929 LOC104421931
LOC104421937 LOC104421945 LOC104421948 LOC104421952 LOC104421957 LOC104421979 LOC104421987 LOC104421989 LOC104422003 LOC104422007 LOC104422012 LOC104422026 LOC104422032 LOC104422051 LOC104422056 LOC104422058 LOC104422061 LOC104422063 LOC104422075 LOC104422086 LOC104422089 LOC104422090 LOC104422094 LOC104422108 LOC104422109
LOC104422110 LOC104422112 LOC104422116 LOC104422127 LOC104422144 LOC104422154 LOC104422155 LOC104422159 LOC104422160 LOC104422188 LOC104422195 LOC104422206 LOC104422212 LOC104422213 LOC104422217 LOC104422218 LOC104422223 LOC104422224 LOC104422225 LOC104422226 LOC104422233 LOC104422236 LOC104422239 LOC104422241 LOC104422248
LOC104422254 LOC104422261 LOC104422263 LOC104422266 LOC104422270 LOC104422276 LOC104422279 LOC104422281 LOC104422283 LOC104422293 LOC104422297 LOC104422299 LOC104422301 LOC104422303 LOC104422304 LOC104422305 LOC104422308 LOC104422318 LOC104422320 LOC104422334 LOC104422335 LOC104422336 LOC104422342 LOC104422374 LOC104422377
LOC104422378 LOC104422397 LOC104422410 LOC104422416 LOC104422417 LOC104422421 LOC104422423 LOC104422424 LOC104422458 LOC104422459 LOC104422479 LOC104422499 LOC104422502 LOC104422503 LOC104422511 LOC104422517 LOC104422533 LOC104422535 LOC104422550 LOC104422556 LOC104422558 LOC104422570 LOC104422572 LOC104422573 LOC104422579
LOC104422584 LOC104422595 LOC104422609 LOC104422636 LOC104422637 LOC104422643 LOC104422658 LOC104422666 LOC104422667 LOC104422668 LOC104422669 LOC104422674 LOC104422687 LOC104422691 LOC104422695 LOC104422699 LOC104422712 LOC104422726 LOC104422727 LOC104422740 LOC104422742 LOC104422752 LOC104422759 LOC104422784 LOC104422790
LOC104422796 LOC104422797 LOC104422798 LOC104422817 LOC104422818 LOC104422822 LOC104422840 LOC104422843 LOC104422845 LOC104422869 LOC104422872 LOC104422874 LOC104422883 LOC104422885 LOC104422886 LOC104422887 LOC104422890 LOC104422899 LOC104422910 LOC104422917 LOC104422918 LOC104422955 LOC104422973 LOC104422975 LOC104422990
LOC104422998 LOC104423015 LOC104423017 LOC104423029 LOC104423035 LOC104423037 LOC104423043 LOC104423053 LOC104423086 LOC104423088 LOC104423094 LOC104423106 LOC104423109 LOC104423116 LOC104423118 LOC104423143 LOC104423145 LOC104423146 LOC104423158 LOC104423159 LOC104423168 LOC104423177 LOC104423178 LOC104423195 LOC104423197
LOC104423198 LOC104423199 LOC104423207 LOC104423214 LOC104423231 LOC104423242 LOC104423252 LOC104423270 LOC104423277 LOC104423285 LOC104423291 LOC104423313 LOC104423315 LOC104423329 LOC104423335 LOC104423412 LOC104423414 LOC104423439 LOC104423440 LOC104423445 LOC104423450 LOC104423451 LOC104423480 LOC104423485 LOC104423502
LOC104423505 LOC104423555 LOC104423585 LOC104423592 LOC104423602 LOC104423649 LOC104423651 LOC104423678 LOC104423681 LOC104423699 LOC104423709 LOC104423740 LOC104423742 LOC104423743 LOC104423744 LOC104423745 LOC104423748 LOC104423752 LOC104423754 LOC104423755 LOC104423757 LOC104423758 LOC104423762 LOC104423765 LOC104423772
LOC104423812 LOC104423857 LOC104423941 LOC104423969 LOC104423973 LOC104423994 LOC104424013 LOC104424021 LOC104424099 LOC104424104 LOC104424106 LOC104424122 LOC104424129 LOC104424169 LOC104424178 LOC104424187 LOC104424189 LOC104424202 LOC104424205 LOC104424220 LOC104424230 LOC104424247 LOC104424252 LOC104424254 LOC104424261
LOC104424267 LOC104424280 LOC104424285 LOC104424291 LOC104424293 LOC104424299 LOC104424306 LOC104424309 LOC104424311 LOC104424313 LOC104424315 LOC104424323 LOC104424324 LOC104424326 LOC104424330 LOC104424349 LOC104424350 LOC104424352 LOC104424364 LOC104424367 LOC104424380 LOC104424384 LOC104424388 LOC104424393 LOC104424398
LOC104424402 LOC104424403 LOC104424404 LOC104424405 LOC104424440 LOC104424447 LOC104424450 LOC104424455 LOC104424460 LOC104424466 LOC104424498 LOC104424500 LOC104424507 LOC104424515 LOC104424517 LOC104424519 LOC104424523 LOC104424524 LOC104424531 LOC104424544 LOC104424549 LOC104424553 LOC104424569 LOC104424572 LOC104424577
LOC104424582 LOC104424587 LOC104424607 LOC104424610 LOC104424613 LOC104424632 LOC104424641 LOC104424654 LOC104424658 LOC104424666 LOC104424668 LOC104424671 LOC104424674 LOC104424687 LOC104424688 LOC104424690 LOC104424694 LOC104424706 LOC104424707 LOC104424724 LOC104424726 LOC104424737 LOC104424741 LOC104424745 LOC104424759
LOC104424766 LOC104424779 LOC104424809 LOC104424815 LOC104424842 LOC104424843 LOC104424844 LOC104424847 LOC104424854 LOC104424859 LOC104424871 LOC104424872 LOC104424875 LOC104424877 LOC104424886 LOC104424904 LOC104424909 LOC104424924 LOC104424926 LOC104424937 LOC104424953 LOC104424956 LOC104424961 LOC104424966 LOC104424985
LOC104424993 LOC104424997 LOC104425003 LOC104425004 LOC104425005 LOC104425011 LOC104425020 LOC104425021 LOC104425027 LOC104425043 LOC104425044 LOC104425050 LOC104425053 LOC104425065 LOC104425069 LOC104425088 LOC104425089 LOC104425093 LOC104425100 LOC104425103 LOC104425107 LOC104425108 LOC104425110 LOC104425112 LOC104425114
LOC104425121 LOC104425124 LOC104425128 LOC104425130 LOC104425139 LOC104425140 LOC104425142 LOC104425143 LOC104425144 LOC104425145 LOC104425146 LOC104425156 LOC104425159 LOC104425167 LOC104425177 LOC104425183 LOC104425184 LOC104425186 LOC104425187 LOC104425192 LOC104425194 LOC104425195 LOC104425199 LOC104425205 LOC104425206
LOC104425208 LOC104425210 LOC104425211 LOC104425213 LOC104425227 LOC104425263 LOC104425264 LOC104425273 LOC104425287 LOC104425291 LOC104425299 LOC104425303 LOC104425304 LOC104425305 LOC104425314 LOC104425331 LOC104425336 LOC104425350 LOC104425352 LOC104425364 LOC104425382 LOC104425398 LOC104425406 LOC104425409 LOC104425418
LOC104425419 LOC104425425 LOC104425481 LOC104425484 LOC104425486 LOC104425506 LOC104425508 LOC104425509 LOC104425510 LOC104425518 LOC104425521 LOC104425526 LOC104425544 LOC104425554 LOC104425557 LOC104425559 LOC104425560 LOC104425564 LOC104425578 LOC104425587 LOC104425599 LOC104425615 LOC104425622 LOC104425623 LOC104425632
LOC104425635 LOC104425636 LOC104425646 LOC104425655 LOC104425661 LOC104425662 LOC104425663 LOC104425670 LOC104425681 LOC104425682 LOC104425685 LOC104425686 LOC104425706 LOC104425715 LOC104425716 LOC104425717 LOC104425723 LOC104425729 LOC104425740 LOC104425747 LOC104425759 LOC104425761 LOC104425768 LOC104425780 LOC104425781
LOC104425782 LOC104425791 LOC104425793 LOC104425795 LOC104425804 LOC104425811 LOC104425819 LOC104425834 LOC104425839 LOC104425841 LOC104425848 LOC104425854 LOC104425870 LOC104425882 LOC104425884 LOC104425890 LOC104425894 LOC104425896 LOC104425898 LOC104425900 LOC104425902 LOC104425903 LOC104425910 LOC104425921 LOC104425924
LOC104425926 LOC104425928 LOC104425943 LOC104425951 LOC104425959 LOC104425970 LOC104425979 LOC104425983 LOC104425984 LOC104425986 LOC104425990 LOC104425991 LOC104426002 LOC104426003 LOC104426004 LOC104426028 LOC104426045 LOC104426046 LOC104426065 LOC104426075 LOC104426076 LOC104426079 LOC104426080 LOC104426084 LOC104426090
LOC104426095 LOC104426098 LOC104426105 LOC104426132 LOC104426136 LOC104426148 LOC104426154 LOC104426158 LOC104426159 LOC104426162 LOC104426167 LOC104426171 LOC104426177 LOC104426186 LOC104426191 LOC104426208 LOC104426211 LOC104426231 LOC104426235 LOC104426242 LOC104426243 LOC104426247 LOC104426251 LOC104426253 LOC104426255
LOC104426258 LOC104426272 LOC104426275 LOC104426278 LOC104426279 LOC104426298 LOC104426300 LOC104426304 LOC104426312 LOC104426314 LOC104426347 LOC104426358 LOC104426389 LOC104426396 LOC104426408 LOC104426410 LOC104426421 LOC104426456 LOC104426472 LOC104426473 LOC104426475 LOC104426477 LOC104426478 LOC104426479 LOC104426489
LOC104426493 LOC104426498 LOC104426503 LOC104426504 LOC104426508 LOC104426509 LOC104426514 LOC104426515 LOC104426518 LOC104426552 LOC104426559 LOC104426560 LOC104426562 LOC104426563 LOC104426567 LOC104426570 LOC104426571 LOC104426597 LOC104426601 LOC104426602 LOC104426632 LOC104426636 LOC104426638 LOC104426639 LOC104426643
LOC104426644 LOC104426650 LOC104426651 LOC104426664 LOC104426667 LOC104426670 LOC104426678 LOC104426680 LOC104426696 LOC104426699 LOC104426718 LOC104426730 LOC104426732 LOC104426735 LOC104426736 LOC104426739 LOC104426766 LOC104426789 LOC104426790 LOC104426791 LOC104426796 LOC104426797 LOC104426800 LOC104426802 LOC104426805
LOC104426808 LOC104426815 LOC104426823 LOC104426824 LOC104426825 LOC104426832 LOC104426835 LOC104426844 LOC104426849 LOC104426854 LOC104426859 LOC104426860 LOC104426862 LOC104426882 LOC104426886 LOC104426932 LOC104426945 LOC104426962 LOC104426983 LOC104426988 LOC104427048 LOC104427095 LOC104427130 LOC104427134 LOC104427135
LOC104427137 LOC104427138 LOC104427141 LOC104427172 LOC104427259 LOC104427281 LOC104427288 LOC104427291 LOC104427296 LOC104427313 LOC104427316 LOC104427324 LOC104427349 LOC104427353 LOC104427387 LOC104427397 LOC104427413 LOC104427426 LOC104427434 LOC104427442 LOC104427446 LOC104427543 LOC104427587 LOC104427601 LOC104427613
LOC104427624 LOC104427626 LOC104427641 LOC104427651 LOC104427658 LOC104427681 LOC104427689 LOC104427699 LOC104427703 LOC104427716 LOC104427718 LOC104427741 LOC104427744 LOC104427747 LOC104427776 LOC104427777 LOC104427809 LOC104427816 LOC104427839 LOC104427840 LOC104427863 LOC104427898 LOC104427948 LOC104427952 LOC104427965
LOC104427984 LOC104427987 LOC104427998 LOC104428005 LOC104428008 LOC104428015 LOC104428144 LOC104428156 LOC104428163 LOC104428172 LOC104428178 LOC104428206 LOC104428230 LOC104428269 LOC104428343 LOC104428354 LOC104428464 LOC104428481 LOC104428525 LOC104428591 LOC104428592 LOC104428705 LOC104428733 LOC104428781 LOC104428792
LOC104428794 LOC104428796 LOC104428801 LOC104428806 LOC104428807 LOC104428875 LOC104428938 LOC104428958 LOC104429000 LOC104429021 LOC104429057 LOC104429074 LOC104429075 LOC104429085 LOC104429090 LOC104429094 LOC104429134 LOC104429177 LOC104429184 LOC104429206 LOC104429283 LOC104429359 LOC104429375 LOC104429387 LOC104429449
LOC104429514 LOC104429516 LOC104429568 LOC104429609 LOC104429610 LOC104429659 LOC104429672 LOC104429704 LOC104429715 LOC104429717 LOC104429728 LOC104429784 LOC104429800 LOC104429803 LOC104429843 LOC104429844 LOC104429846 LOC104429858 LOC104429867 LOC104429872 LOC104429879 LOC104429959 LOC104429966 LOC104430039 LOC104430066
LOC104430108 LOC104430160 LOC104430179 LOC104430209 LOC104430313 LOC104430322 LOC104430357 LOC104430369 LOC104430374 LOC104430378 LOC104430380 LOC104430401 LOC104430408 LOC104430421 LOC104430458 LOC104430459 LOC104430466 LOC104430519 LOC104430570 LOC104430604 LOC104430606 LOC104430609 LOC104430620 LOC104430630 LOC104430632
LOC104430700 LOC104430737 LOC104430754 LOC104430761 LOC104430781 LOC104430984 LOC104431027 LOC104431133 LOC104431170 LOC104431204 LOC104431242 LOC104431245 LOC104431348 LOC104431410 LOC104431421 LOC104431443 LOC104431690 LOC104431949 LOC104432286 LOC104432308 LOC104432322 LOC104432323 LOC104432324 LOC104432332 LOC104432359
LOC104432442 LOC104432509 LOC104432519 LOC104432522 LOC104432523 LOC104432527 LOC104432531 LOC104432532 LOC104432548 LOC104432562 LOC104432564 LOC104432565 LOC104432566 LOC104432593 LOC104432615 LOC104432620 LOC104432627 LOC104432637 LOC104432638 LOC104432642 LOC104432648 LOC104432667 LOC104432681 LOC104432691 LOC104432701
LOC104432736 LOC104432747 LOC104432753 LOC104432757 LOC104432767 LOC104432771 LOC104432789 LOC104432792 LOC104432807 LOC104432851 LOC104432858 LOC104432864 LOC104432872 LOC104432874 LOC104432877 LOC104432883 LOC104432884 LOC104432886 LOC104432888 LOC104432892 LOC104432899 LOC104432902 LOC104432919 LOC104432920 LOC104432929
LOC104432937 LOC104432942 LOC104432944 LOC104432948 LOC104432954 LOC104432957 LOC104432959 LOC104432974 LOC104432978 LOC104432979 LOC104432995 LOC104433009 LOC104433017 LOC104433054 LOC104433060 LOC104433073 LOC104433078 LOC104433079 LOC104433086 LOC104433090 LOC104433111 LOC104433122 LOC104433124 LOC104433125 LOC104433127
LOC104433130 LOC104433139 LOC104433141 LOC104433188 LOC104433189 LOC104433200 LOC104433218 LOC104433220 LOC104433225 LOC104433255 LOC104433277 LOC104433286 LOC104433287 LOC104433290 LOC104433294 LOC104433296 LOC104433297 LOC104433311 LOC104433314 LOC104433315 LOC104433317 LOC104433322 LOC104433327 LOC104433330 LOC104433331
LOC104433332 LOC104433338 LOC104433340 LOC104433353 LOC104433356 LOC104433367 LOC104433374 LOC104433375 LOC104433377 LOC104433380 LOC104433381 LOC104433402 LOC104433405 LOC104433408 LOC104433413 LOC104433414 LOC104433421 LOC104433422 LOC104433424 LOC104433427 LOC104433429 LOC104433442 LOC104433457 LOC104433463 LOC104433471
LOC104433473 LOC104433501 LOC104433502 LOC104433512 LOC104433515 LOC104433516 LOC104433521 LOC104433523 LOC104433525 LOC104433529 LOC104433530 LOC104433543 LOC104433550 LOC104433551 LOC104433556 LOC104433558 LOC104433559 LOC104433569 LOC104433576 LOC104433579 LOC104433586 LOC104433587 LOC104433588 LOC104433590 LOC104433591
LOC104433592 LOC104433594 LOC104433602 LOC104433604 LOC104433616 LOC104433619 LOC104433622 LOC104433624 LOC104433633 LOC104433634 LOC104433637 LOC104433643 LOC104433645 LOC104433649 LOC104433654 LOC104433655 LOC104433659 LOC104433661 LOC104433671 LOC104433677 LOC104433678 LOC104433687 LOC104433691 LOC104433697 LOC104433706
LOC104433713 LOC104433717 LOC104433718 LOC104433721 LOC104433723 LOC104433730 LOC104433740 LOC104433748 LOC104433755 LOC104433761 LOC104433769 LOC104433778 LOC104433792 LOC104433793 LOC104433794 LOC104433800 LOC104433812 LOC104433823 LOC104433827 LOC104433829 LOC104433830 LOC104433841 LOC104433845 LOC104433848 LOC104433858
LOC104433866 LOC104433869 LOC104433870 LOC104433871 LOC104433877 LOC104433892 LOC104433905 LOC104433918 LOC104433923 LOC104433931 LOC104433933 LOC104433941 LOC104433949 LOC104433964 LOC104433969 LOC104433970 LOC104433971 LOC104433977 LOC104433991 LOC104433997 LOC104434009 LOC104434010 LOC104434012 LOC104434015 LOC104434016
LOC104434022 LOC104434030 LOC104434033 LOC104434040 LOC104434041 LOC104434052 LOC104434053 LOC104434054 LOC104434063 LOC104434064 LOC104434068 LOC104434077 LOC104434078 LOC104434082 LOC104434084 LOC104434086 LOC104434094 LOC104434106 LOC104434114 LOC104434115 LOC104434121 LOC104434124 LOC104434137 LOC104434140 LOC104434147
LOC104434176 LOC104434197 LOC104434212 LOC104434218 LOC104434233 LOC104434265 LOC104434326 LOC104434344 LOC104434353 LOC104434358 LOC104434395 LOC104434406 LOC104434412 LOC104434430 LOC104434453 LOC104434463 LOC104434498 LOC104434546 LOC104434702 LOC104434703 LOC104434707 LOC104434716 LOC104434738 LOC104434746 LOC104434840
LOC104434842 LOC104434858 LOC104434861 LOC104434887 LOC104435000 LOC104435001 LOC104435010 LOC104435014 LOC104435029 LOC104435071 LOC104435103 LOC104435107 LOC104435117 LOC104435133 LOC104435154 LOC104435263 LOC104435311 LOC104435330 LOC104435404 LOC104435448 LOC104435462 LOC104435501 LOC104435504 LOC104435505 LOC104435560
LOC104435562 LOC104435563 LOC104435573 LOC104435577 LOC104435583 LOC104435587 LOC104435601 LOC104435602 LOC104435621 LOC104435638 LOC104435639 LOC104435667 LOC104435688 LOC104435697 LOC104435701 LOC104435703 LOC104435704 LOC104435705 LOC104435707 LOC104435712 LOC104435714 LOC104435715 LOC104435717 LOC104435719 LOC104435728
LOC104435730 LOC104435746 LOC104435755 LOC104435762 LOC104435768 LOC104435770 LOC104435779 LOC104435882 LOC104435884 LOC104435895 LOC104435915 LOC104435919 LOC104435921 LOC104435932 LOC104435933 LOC104435934 LOC104435935 LOC104435936 LOC104435943 LOC104435955 LOC104435961 LOC104435975 LOC104435987 LOC104435994 LOC104435997
LOC104436002 LOC104436003 LOC104436016 LOC104436027 LOC104436029 LOC104436030 LOC104436040 LOC104436063 LOC104436094 LOC104436106 LOC104436111 LOC104436114 LOC104436115 LOC104436126 LOC104436131 LOC104436139 LOC104436140 LOC104436141 LOC104436142 LOC104436143 LOC104436150 LOC104436152 LOC104436157 LOC104436172 LOC104436177
LOC104436181 LOC104436207 LOC104436221 LOC104436235 LOC104436237 LOC104436245 LOC104436251 LOC104436254 LOC104436255 LOC104436261 LOC104436265 LOC104436272 LOC104436275 LOC104436276 LOC104436282 LOC104436285 LOC104436307 LOC104436320 LOC104436324 LOC104436326 LOC104436341 LOC104436347 LOC104436350 LOC104436353 LOC104436357
LOC104436359 LOC104436361 LOC104436365 LOC104436369 LOC104436370 LOC104436384 LOC104436392 LOC104436395 LOC104436398 LOC104436400 LOC104436423 LOC104436429 LOC104436432 LOC104436433 LOC104436437 LOC104436447 LOC104436449 LOC104436460 LOC104436464 LOC104436465 LOC104436471 LOC104436484 LOC104436498 LOC104436509 LOC104436519
LOC104436521 LOC104436525 LOC104436531 LOC104436533 LOC104436534 LOC104436545 LOC104436549 LOC104436569 LOC104436571 LOC104436574 LOC104436575 LOC104436590 LOC104436595 LOC104436600 LOC104436604 LOC104436620 LOC104436626 LOC104436628 LOC104436631 LOC104436636 LOC104436678 LOC104436688 LOC104436689 LOC104436690 LOC104436696
LOC104436704 LOC104436705 LOC104436706 LOC104436709 LOC104436710 LOC104436734 LOC104436736 LOC104436738 LOC104436742 LOC104436754 LOC104436763 LOC104436772 LOC104436789 LOC104436798 LOC104436811 LOC104436826 LOC104436827 LOC104436893 LOC104436902 LOC104436907 LOC104436936 LOC104436943 LOC104436944 LOC104436945 LOC104436955
LOC104436968 LOC104436973 LOC104436974 LOC104436994 LOC104436996 LOC104437005 LOC104437008 LOC104437015 LOC104437020 LOC104437023 LOC104437025 LOC104437027 LOC104437033 LOC104437034 LOC104437036 LOC104437052 LOC104437053 LOC104437055 LOC104437060 LOC104437069 LOC104437075 LOC104437077 LOC104437084 LOC104437085 LOC104437098
LOC104437102 LOC104437134 LOC104437140 LOC104437162 LOC104437183 LOC104437186 LOC104437188 LOC104437193 LOC104437197 LOC104437237 LOC104437244 LOC104437246 LOC104437276 LOC104437277 LOC104437285 LOC104437294 LOC104437297 LOC104437307 LOC104437333 LOC104437347 LOC104437384 LOC104437401 LOC104437412 LOC104437425 LOC104437441
LOC104437443 LOC104437448 LOC104437451 LOC104437453 LOC104437454 LOC104437497 LOC104437499 LOC104437501 LOC104437522 LOC104437524 LOC104437529 LOC104437547 LOC104437549 LOC104437552 LOC104437554 LOC104437557 LOC104437564 LOC104437566 LOC104437633 LOC104437637 LOC104437641 LOC104437645 LOC104437653 LOC104437656 LOC104437666
LOC104437670 LOC104437671 LOC104437674 LOC104437685 LOC104437692 LOC104437743 LOC104437745 LOC104437750 LOC104437754 LOC104437756 LOC104437759 LOC104437760 LOC104437763 LOC104437775 LOC104437779 LOC104437783 LOC104437788 LOC104437791 LOC104437800 LOC104437801 LOC104437802 LOC104437809 LOC104437818 LOC104437827 LOC104437832
LOC104437842 LOC104437843 LOC104437844 LOC104437847 LOC104437857 LOC104437874 LOC104437883 LOC104437914 LOC104437954 LOC104437991 LOC104438004 LOC104438014 LOC104438015 LOC104438018 LOC104438021 LOC104438046 LOC104438062 LOC104438066 LOC104438102 LOC104438124 LOC104438138 LOC104438148 LOC104438153 LOC104438166 LOC104438198
LOC104438200 LOC104438210 LOC104438219 LOC104438230 LOC104438235 LOC104438237 LOC104438240 LOC104438244 LOC104438248 LOC104438257 LOC104438264 LOC104438271 LOC104438284 LOC104438285 LOC104438311 LOC104438317 LOC104438322 LOC104438347 LOC104438357 LOC104438358 LOC104438361 LOC104438363 LOC104438366 LOC104438373 LOC104438379
LOC104438380 LOC104438392 LOC104438404 LOC104438406 LOC104438407 LOC104438410 LOC104438429 LOC104438448 LOC104438449 LOC104438476 LOC104438483 LOC104438502 LOC104438503 LOC104438505 LOC104438508 LOC104438511 LOC104438516 LOC104438517 LOC104438518 LOC104438519 LOC104438536 LOC104438542 LOC104438543 LOC104438548 LOC104438549
LOC104438569 LOC104438598 LOC104438614 LOC104438665 LOC104438693 LOC104438743 LOC104438744 LOC104438752 LOC104438753 LOC104438758 LOC104438767 LOC104438770 LOC104438771 LOC104438802 LOC104438880 LOC104438893 LOC104438903 LOC104438977 LOC104438988 LOC104439007 LOC104439008 LOC104439012 LOC104439020 LOC104439030 LOC104439058
LOC104439104 LOC104439134 LOC104439135 LOC104439136 LOC104439137 LOC104439139 LOC104439142 LOC104439144 LOC104439145 LOC104439146 LOC104439148 LOC104439168 LOC104439249 LOC104439258 LOC104439265 LOC104439291 LOC104439324 LOC104439334 LOC104439337 LOC104439372 LOC104439374 LOC104439375 LOC104439380 LOC104439412 LOC104439419
LOC104439432 LOC104439456 LOC104439503 LOC104439542 LOC104439556 LOC104439569 LOC104439574 LOC104439587 LOC104439595 LOC104439598 LOC104439603 LOC104439609 LOC104439618 LOC104439621 LOC104439656 LOC104439719 LOC104439720 LOC104439722 LOC104439723 LOC104439739 LOC104439759 LOC104439768 LOC104439777 LOC104439814 LOC104439853
LOC104439854 LOC104439855 LOC104439859 LOC104439866 LOC104439873 LOC104439877 LOC104439931 LOC104439934 LOC104439941 LOC104439949 LOC104439958 LOC104439959 LOC104439965 LOC104439982 LOC104439990 LOC104440034 LOC104440039 LOC104440046 LOC104440052 LOC104440091 LOC104440108 LOC104440222 LOC104440258 LOC104440275 LOC104440325
LOC104440326 LOC104440327 LOC104440329 LOC104440377 LOC104440388 LOC104440453 LOC104440476 LOC104440483 LOC104440499 LOC104440513 LOC104440522 LOC104440609 LOC104440616 LOC104440633 LOC104440634 LOC104440679 LOC104440680 LOC104440686 LOC104440698 LOC104440706 LOC104440708 LOC104440720 LOC104440742 LOC104440749 LOC104440750
LOC104440761 LOC104440768 LOC104440797 LOC104440825 LOC104440829 LOC104440843 LOC104440848 LOC104440849 LOC104440851 LOC104440861 LOC104440871 LOC104440872 LOC104440887 LOC104440889 LOC104440898 LOC104440899 LOC104440912 LOC104440914 LOC104440920 LOC104440953 LOC104440954 LOC104440962 LOC104440971 LOC104440972 LOC104440974
LOC104440980 LOC104440991 LOC104440992 LOC104440998 LOC104441000 LOC104441009 LOC104441011 LOC104441023 LOC104441024 LOC104441030 LOC104441042 LOC104441046 LOC104441051 LOC104441058 LOC104441059 LOC104441066 LOC104441067 LOC104441068 LOC104441069 LOC104441070 LOC104441073 LOC104441077 LOC104441086 LOC104441126 LOC104441128
LOC104441132 LOC104441140 LOC104441145 LOC104441146 LOC104441159 LOC104441176 LOC104441195 LOC104441196 LOC104441197 LOC104441198 LOC104441204 LOC104441205 LOC104441209 LOC104441219 LOC104441227 LOC104441229 LOC104441231 LOC104441249 LOC104441251 LOC104441252 LOC104441253 LOC104441254 LOC104441255 LOC104441275 LOC104441276
LOC104441277 LOC104441278 LOC104441279 LOC104441280 LOC104441282 LOC104441291 LOC104441294 LOC104441301 LOC104441309 LOC104441331 LOC104441334 LOC104441341 LOC104441353 LOC104441363 LOC104441402 LOC104441405 LOC104441419 LOC104441423 LOC104441449 LOC104441469 LOC104441470 LOC104441474 LOC104441495 LOC104441496 LOC104441497
LOC104441528 LOC104441529 LOC104441533 LOC104441535 LOC104441536 LOC104441557 LOC104441568 LOC104441595 LOC104441603 LOC104441610 LOC104441619 LOC104441620 LOC104441623 LOC104441627 LOC104441639 LOC104441641 LOC104441644 LOC104441646 LOC104441649 LOC104441661 LOC104441662 LOC104441671 LOC104441674 LOC104441694 LOC104441698
LOC104441707 LOC104441708 LOC104441720 LOC104441722 LOC104441730 LOC104441731 LOC104441747 LOC104441766 LOC104441768 LOC104441769 LOC104441773 LOC104441782 LOC104441806 LOC104441807 LOC104441812 LOC104441817 LOC104441820 LOC104441840 LOC104441855 LOC104441856 LOC104441873 LOC104441888 LOC104441893 LOC104441904 LOC104441905
